Organism: Paralteromonas sediminis. Proteins placed by automatic annotation (unreviewed entries).

Other members. Genes: DRW07_03790 (A0A3N5ZE35)

Pathway: L-tyrosine biosynthesis (amino-acid biosynthesis) in Paralteromonas sediminis.
